A KEGG organism pathway
Organism: Klebsiella terrigena (Prokaryotes > Bacteria > Enterobacteria > Klebsiella)
Derived from the reference map by orthology, which does not show that the pathway is active here.

[Genes]
* NCTC13098_00544: 16S ribosomal RNA [K01977]
* NCTC13098_01678: 16S ribosomal RNA [K01977]
* NCTC13098_06047: 16S ribosomal RNA [K01977]
* NCTC13098_06508: 16S ribosomal RNA [K01977]
* NCTC13098_06919: 16S ribosomal RNA [K01977]
* NCTC13098_06967: 16S ribosomal RNA [K01977]
* NCTC13098_07072: 16S ribosomal RNA [K01977]
* NCTC13098_07179: 16S ribosomal RNA [K01977]
* NCTC13098_00547: 23S ribosomal RNA [K01980]
* NCTC13098_01681: 23S ribosomal RNA [K01980]
* NCTC13098_06043: 23S ribosomal RNA [K01980]
* NCTC13098_06506: 23S ribosomal RNA [K01980]
* NCTC13098_06916: 23S ribosomal RNA [K01980]
* NCTC13098_06963: 23S ribosomal RNA [K01980]
* NCTC13098_07069: 23S ribosomal RNA [K01980]
* NCTC13098_07175: 23S ribosomal RNA [K01980]
* NCTC13098_00548: 5S ribosomal RNA [K01985]
* NCTC13098_00550: 5S ribosomal RNA [K01985]
* NCTC13098_01682: 5S ribosomal RNA [K01985]
* NCTC13098_06042: 5S ribosomal RNA [K01985]
* NCTC13098_06505: 5S ribosomal RNA [K01985]
* NCTC13098_06915: 5S ribosomal RNA [K01985]
* NCTC13098_06962: 5S ribosomal RNA [K01985]
* NCTC13098_07068: 5S ribosomal RNA [K01985]
* NCTC13098_07174: 5S ribosomal RNA [K01985]
* rpsA (NCTC13098_05038): 30S ribosomal protein S1 [K02945]
* rpsB (NCTC13098_06084): 30S ribosomal protein S2 [K02967]
* rpsC (NCTC13098_00509): 30S ribosomal protein S3 [K02982]
* rpsD (NCTC13098_00526): 30S ribosomal protein S4 [K02986]
* rpsE (NCTC13098_00520): 30S ribosomal protein S5 [K02988]
* rpsF (NCTC13098_06695): 30S ribosomal protein S6 [K02990]
* rpsH (NCTC13098_00517): 30S ribosomal protein S8 [K02994]
* rpsI (NCTC13098_00640): 30S ribosomal protein S9 [K02996]
* rpsJ (NCTC13098_00502): 30S ribosomal protein S10 [K02946]
* rpsL (NCTC13098_00493): 30S ribosomal protein S12 [K02950]
* rpsN (NCTC13098_00516): 30S ribosomal protein S14 [K02954]
* rpsP (NCTC13098_01658): 30S ribosomal protein S16 [K02959]
* rpsQ (NCTC13098_00512): 30S ribosomal protein S17 [K02961]
* rpsR (NCTC13098_06693): 30S ribosomal protein S18 [K02963]
* rpsS (NCTC13098_00507): 30S ribosomal protein S19 [K02965]
* rpsU (NCTC13098_00860): 30S ribosomal protein S21 [K02970]
* rplA (NCTC13098_06950): 50S ribosomal protein L1 [K02863]
* rplB (NCTC13098_00506): 50S ribosomal protein L2 [K02886]
* rplC (NCTC13098_00503): 50S ribosomal protein L3 [K02906]
* rplD (NCTC13098_00504): 50S ribosomal protein L4 [K02926]
* rplE (NCTC13098_00515): 50S ribosomal protein L5 [K02931]
* rplF (NCTC13098_00518): 50S ribosomal protein L6 [K02933]
* rplI (NCTC13098_06692): 50S ribosomal protein L9 [K02939]
* rplJ (NCTC13098_06949): 50S ribosomal protein L8 [K02864]
* rplK (NCTC13098_06951): 50S ribosomal protein L11 [K02867]
* rplM (NCTC13098_00639): 50S ribosomal protein L13 [K02871]
* rplN (NCTC13098_00513): 50S ribosomal protein L14 [K02874]
* rplO (NCTC13098_00522): 50S ribosomal protein L15 [K02876]
* rplP (NCTC13098_00510): 50S ribosomal protein L16 [K02878]
* rplQ (NCTC13098_00528): 50S ribosomal protein L17 [K02879]
* rplR (NCTC13098_00519): 50S ribosomal protein L18 [K02881]
* rplS (NCTC13098_01661): 50S ribosomal protein L19 [K02884]
* rplT (NCTC13098_03055): 50S ribosomal protein L20 [K02887]
* rplU (NCTC13098_00685): 50S ribosomal protein L21 [K02888]
* rplV (NCTC13098_00508): 50S ribosomal protein L22 [K02890]
* rplW (NCTC13098_00505): 50S ribosomal protein L23 [K02892]
* rplX (NCTC13098_00514): 50S ribosomal protein L24 [K02895]
* rplY (NCTC13098_02078): 50S ribosomal protein L25 [K02897]
* rpmA (NCTC13098_00686): 50S ribosomal protein L27 [K02899]
* rpmB (NCTC13098_00128): 50S ribosomal protein L28 [K02902]
* rpmC (NCTC13098_00511): 50S ribosomal protein L29 [K02904]
* rpmD (NCTC13098_00521): 50S ribosomal protein L30 [K02907]
* rpmE2 (NCTC13098_05733): 50S ribosomal protein L31 type [K02909]
* rpmE (NCTC13098_07101): 50S ribosomal protein L31 [K02909]
* rpmF (NCTC13098_04458): 50S ribosomal protein L32 [K02911]
* rpmG (NCTC13098_00129): 50S ribosomal protein L33 [K02913]
* rpmI (NCTC13098_03054): Ribosomal protein [K02916]
* rpmJ2 (NCTC13098_05732): 50S ribosomal protein L36 2 [K02919]

Name of this pathway: Ribosome - Klebsiella terrigena
KEGG pathway rtg03010
Class: Genetic Information Processing > Translation
